MapMan bin: Carbohydrate metabolism > starch metabolism > degradation > hydrolysis and phosphorolysis > amylase activities > alpha amylase
Species: Setaria viridis
Database: MapMan bin assignment (PLAZA 5.0)
Identifier: 3.2.3.3.1.1
Parent bin: Carbohydrate metabolism > starch metabolism > degradation > hydrolysis and phosphorolysis > amylase activities

Genes assigned to this bin (14):
- LOC117839280 (alpha-amylase type B isozyme-like)
- LOC117842970 (alpha-amylase isozyme 3B)
- LOC117843022 (alpha-amylase isozyme 3B)
- LOC117843060 (alpha-amylase isozyme 3B)
- LOC117846874 (alpha-amylase type A isozyme)
- LOC117852005 (alpha-amylase type A isozyme)
- LOC117852011 (alpha-amylase type A isozyme)
- LOC117852322 (alpha-amylase type A isozyme)
- LOC117857080 (alpha-amylase 3, chloroplastic)
- LOC117859981 (alpha-amylase isozyme 3D)
- LOC117860059 (alpha-amylase isozyme 3D)
- LOC117860330 (alpha-amylase isozyme 3B)
- LOC117864367 (probable alpha-amylase 2)
- Sevir.8G188700
